GRB2-SOS-IRS-SHC complex

Organism: Rattus norvegicus
Cofactors: Phosphate, Phosphate

Reactions catalysed:
GTPase HRas with GDP + Guanosine triphosphate => GTPase HRas with GTP + Guanosine diphosphate

Reactions it takes part in:
GRB2-IRS-SHC complex + Son of sevenless homolog 1 => GRB2-SOS-IRS-SHC complex

Subunits:
Insulin receptor substrate 1 (Irs1, UniProt P35570). May mediate the control of various cellular processes by insulin. When phosphorylated by the insulin receptor binds specifically to various cellular proteins containing SH2 domains such as phosphatidylinositol 3-kinase p85 subunit or GRB2. Activates phosphatidylinositol 3-kinase when bound to the regulatory p85 subunit.
SHC-transforming protein 1 (Shc1, UniProt Q5M824). Signaling adapter that couples activated growth factor receptors to signaling pathways. Participates in a signaling cascade initiated by activated KIT and KITLG/SCF. Participates in signaling downstream of the angiopoietin receptor TEK/TIE2, and plays a role in the regulation of endothelial cell migration and sprouting angiogenesis (By similarity).
Growth factor receptor-bound protein 2 (Grb2, UniProt Q5BKA7). Adapter protein that provides a critical link between cell surface growth factor receptors and the Ras signaling pathway.
Ras-specific guanine nucleotide-releasing factor 1 (Rasgrf1, UniProt P28818). Promotes the exchange of Ras-bound GDP by GTP.